Proteus mirabilis AR379

Carbohydrate-active enzymes of this genome, by CAZy family (locus or protein name [GenBank protein]).
Taxonomy ID: 584
Lineage: cellular organisms; Bacteria; Pseudomonadati; Pseudomonadota; Gammaproteobacteria; Enterobacterales; Morganellaceae; Proteus
Glycoside Hydrolases (GH) in 25 proteins; GlycosylTransferases (GT) in 38 proteins; Polysaccharide Lyases (PL) in 2 proteins; Carbohydrate Esterases (CE) in 3 proteins; Auxiliary Activitys (AA) in 1 proteins; Carbohydrate-Binding Modules (CBM) in 3 proteins

GH3 (1): CSC16_1742 (NagZ) [AWF42329.1]
GH4 (1): CSC16_3570 (ChbF) [AWF41024.1]
GH8 (1): CSC16_3403 (CelY) [AWF39830.1]
GH23 (4): CSC16_1636 [AWF41698.1]; CSC16_2789 (SlT) [AWF42635.1]; CSC16_2317 [AWF40270.1]; CSC16_0614 [AWF42802.1]
GH23+CBM50+CBM50 (1): CSC16_2570 (MltD) [AWF41528.1]
GH24 (4): CSC16_2130 [AWF39365.1]; CSC16_0576 [AWF41260.1]; CSC16_1261 [AWF42385.1]; CSC16_1182 [AWF41492.1]
GH32 (1): CSC16_0271 [AWF42544.1]
GH33 (1): CSC16_3584 [AWF40205.1]
GH65 (1): CSC16_2499 [AWF41151.1]
GH73 (1): CSC16_0878 (FlgJ) [AWF42096.1]
GH102 (1): CSC16_0152 (MltA) [AWF40728.1]
GH103 (1): CSC16_1524 [AWF42432.1]
GH105 (1): CSC16_0333 [AWF40780.1]
GH154 (1): CSC16_0320 [AWF40879.1]
GHnc (5): CSC16_2425 [AWF40165.1]; CSC16_0033 [AWF39814.1]; CSC16_2373 (fragment) [AWF41659.1]; CSC16_3866 [AWF40183.1]; CSC16_1751 [AWF41116.1]
GT2 (9): CSC16_3280 [AWF41548.1]; CSC16_0364 [AWF39530.1]; CSC16_3927 [AWF41242.1]; CSC16_3409 [AWF42831.1]; CSC16_3338 [AWF40300.1]; CSC16_1621 (ArnC) [AWF42228.1]; CSC16_3345 [AWF42016.1]; CSC16_3313 [AWF39459.1]; CSC16_3312 [AWF41715.1]
GT4 (7): CSC16_3350 [AWF41129.1]; CSC16_3317 [AWF41245.1]; CSC16_3352 [AWF40308.1]; CSC16_3342 [AWF40417.1]; CSC16_3318 [AWF41287.1]; CSC16_3349 [AWF40996.1]; CSC16_3341 [AWF42495.1]
GT9 (6): CSC16_2333 (fragment) [AWF39942.1]; CSC16_3343 [AWF39441.1]; CSC16_3336 (RfaF) [AWF41875.1]; CSC16_3337 (RfaC) [AWF40628.1]; CSC16_3339 [AWF39644.1]; CSC16_2334 (fragment) [AWF39323.1]
GT19 (1): CSC16_0186 (LpxB) [AWF41971.1]
GT26 (1): CSC16_3161 (fragment) [AWF40664.1]
GT28 (1): CSC16_0392 (MurG) [AWF39923.1]
GT30 (1): CSC16_3344 [AWF41331.1]
GT51 (4): CSC16_2821 (MtgA) [AWF39970.1]; CSC16_2583 (MrcB) [AWF40978.1]; CSC16_0640 (PbpC) [AWF41013.1]; CSC16_3484 [AWF42003.1]
GT56 (1): CSC16_3163 (fragment) [AWF41107.1]
GT83 (2): CSC16_1618 (fragment) [AWF41298.1]; CSC16_2512 [AWF40579.1]
GT119 (2): CSC16_2199 (MrdB) [AWF42729.1]; CSC16_0391 (FtsW) [AWF42425.1]
GT120 (1): CSC16_3162 [AWF40610.1]
GT121 (1): CSC16_3348 [AWF42784.1]
GTnc (1): CSC16_3351 [AWF42736.1]
PL8 (2): CSC16_0335 [AWF39339.1]; CSC16_0334 [AWF40428.1]
CE9 (2): CSC16_2162 [AWF40353.1]; CSC16_0330 [AWF42818.1]
CE11 (1): CSC16_0398 (LpxC) [AWF42852.1]
AA10 (1): CSC16_3872 [AWF40814.1]
CBM50 (2): CSC16_0228 [AWF40625.1]; CSC16_1542 [AWF40410.1]